One subsystem of AGORA2 Dialister succinatiphilus YIT 11850, a genome-scale metabolic model of Dialister succinatiphilus YIT 11850, version 2.01: 4 reactions and 3 genes.

1. Chloramphenicol Microbiota nitroreduction
   Chloramphenicol + H+ + NADPH <=> H2O + NADP+ + Nitrosochloramphenicol  (cytosol)
   Genes: 742743.3.1011.peg or 742743.3.80.peg

2. Clonazepam Microbiota nitroreduction
   Clonazepam + 3 H+ + 3 NADPH <=> 7-Aminoclonazepam + 2 H2O + 3 NADP+  (cytosol)
   Genes: 742743.3.1011.peg or 742743.3.80.peg

3. Cytidine Deaminase (Gemcitabine)
   Gemcitabine + H2O + H+ => 2,2-Difluorodeoxyuridine + Ammonium  (cytosol)
   Genes: 742743.3.1565.peg

4. Nitrazepam Microbiota nitroreduction
   3 H+ + 3 NADPH + Nitrazepam, Benzalin, Neozepam <=> 7-Amino Nitrozepam + 2 H2O + 3 NADP+  (cytosol)
   Genes: 742743.3.1011.peg or 742743.3.80.peg

Subsystem: Drug metabolism